Organism: Pelotomaculum thermopropionicum SI. Proteins placed by automatic annotation (unreviewed entries).

Other members. Genes: PTH_1088 (A5D3A7)

Pathway: alginate biosynthesis (glycan biosynthesis) in Pelotomaculum thermopropionicum SI.
